MapMan bin: Secondary metabolism > terpenoids > carotenoid biosynthesis > apocarotenoids > class-CCD1 carotenoid cleavage dioxygenase
Species: Vanilla planifolia
Database: MapMan bin assignment (PLAZA 5.0)
Identifier: 9.1.6.3.1
Parent bin: Secondary metabolism > terpenoids > carotenoid biosynthesis > apocarotenoids

Genes assigned to this bin (1):
- HPP92_023574
